Polycomb repressive complex - Anastrepha obliqua (West Indian fruit fly)
KEGG pathway aoq03083
Organism: Anastrepha obliqua (West Indian fruit fly) (Eukaryotes > Animals > Insects > Diptera)
The steps and any description are KEGG's general ones. This genome's genes are matched to them by orthology.
Only part of this genome's gene assignments is listed here.
Class: Genetic Information Processing > Chromosome

Genes:
- CkIIbeta (129237098): casein kinase II subunit beta [K03115]
- Max (129242299): Max protein [K04453]
- nej (129238634): histone acetyltransferase p300 isoform X1 [K04498; EC 2.3.1.48]
- Dp (129243909): transcription factor Dp-1 [K04683]
- HDAC1 (129241557): histone deacetylase HDAC1 [K06067; EC 3.5.1.98]
- eff (129246140): ubiquitin-conjugating enzyme E2 D [K06689; EC 2.3.2.23]
- calypso (129243891): ubiquitin carboxyl-terminal hydrolase BAP1 [K08588; EC 3.4.19.12]
- 129250856: polycomb protein PHO-like [K09201]
- FoxK (129241625): forkhead box protein K [K09404]
- sxc (129243400): protein O-GlcNAc transferase [K09667; EC 2.4.1.255]
- Kdm2 (129245780): F-box and leucine-rich repeat protein 10/11 [K10276; EC 1.14.11.27]
- Sce (129253393): E3 ubiquitin-protein ligase RNF1/2 [K10695; EC 2.3.2.27]
- Caf1-55 (129253252): chromatin assembly factor 1 p55 subunit [K10752]
- E(z) (129240184): [histone H3]-lysine27 N-trimethyltransferase EZH2 [K11430; EC 2.1.1.356]
- 129239350: polyhomeotic-like protein 1 [K11456]
- Scm (129246362): polycomb protein SCMH1 [K11461]
- Su(z)12 (129240576): polycomb protein SUZ12 [K11463]
- RYBP (129245754): YY1-associated factor 2 [K11468]
- Jarid2 (129240099): protein Jumonji [K11478]
- aurB (129246985): aurora kinase B [K11479; EC 2.7.11.1]
- l(3)73Ah (129241680): polycomb group RING finger protein 3 [K11488]
- HP1c (129241113): chromobox protein 3 [K11586]
- wap (129237698): DDB1- and CUL4-associated factor 7 [K11805]
- Usp7 (129239645): ubiquitin carboxyl-terminal hydrolase 7 [K11838; EC 3.4.19.12]
- Usp16-45 (129237316): ubiquitin carboxyl-terminal hydrolase 16/45 [K11844; EC 3.4.19.12]
- 129237100: pre-rRNA-processing protein IPI1 [K14827]
- wds (129239234): COMPASS component SWD3 [K14963]
- 129251244: host cell factor-like isoform X1 [K14966]
- Sfmbt (129247001): scm-like with four MBT domains protein [K26269]
